L-histidine biosynthesis in Novosphingobium malaysiense

Class: Amino-acid biosynthesis. Proteins placed by automatic annotation (unreviewed entries).

Sub-pathway: L-histidine from 5-phospho-alpha-D-ribose 1-diphosphate
Step 1 of 9: ATP phosphoribosyltransferase (EC 2.4.2.17). Genes: hisG (LK12_11505, A0A0B1ZQD0)
  1-(5-phospho-beta-D-ribosyl)-ATP + diphosphate = 5-phospho-alpha-D-ribose 1-diphosphate + ATP [RHEA:18473]
Step 2 of 9: phosphoribosyl-ATP diphosphatase (EC 3.6.1.31). Genes: hisE (LK12_18940, A0A0B1ZLA7)
  1-(5-phospho-beta-D-ribosyl)-ATP + H2O = 1-(5-phospho-beta-D-ribosyl)-5'-AMP + diphosphate + H(+) [RHEA:22828]
Step 3 of 9: phosphoribosyl-AMP cyclohydrolase (EC 3.5.4.19); phosphoribosyl-ATP diphosphatase (EC 3.6.1.31). Genes: hisI (LK12_10570, A0A0B1ZPW5)
  1-(5-phospho-beta-D-ribosyl)-5'-AMP + H2O = 1-(5-phospho-beta-D-ribosyl)-5-[(5-phospho-beta-D-ribosylamino)methylideneamino]imidazole-4-carboxamide [RHEA:20049]
  1-(5-phospho-beta-D-ribosyl)-ATP + H2O = 1-(5-phospho-beta-D-ribosyl)-5'-AMP + diphosphate + H(+) [RHEA:22828]
Step 4 of 9: 1-(5-phosphoribosyl)-5-[(5-phosphoribosylamino)methylideneamino]imidazole-4-carboxamide isomerase (EC 5.3.1.16). Genes: hisA (LK12_18960, A0A0B1ZFV2)
  1-(5-phospho-beta-D-ribosyl)-5-[(5-phospho-beta-D-ribosylamino)methylideneamino]imidazole-4-carboxamide = 5-[(5-phospho-1-deoxy-D-ribulos-1-ylimino)methylamino]-1-(5-phospho-beta-D-ribosyl)imidazole-4-carboxamide [RHEA:15469]
Step 5 of 9: imidazole glycerol-phosphate synthase (EC 4.3.2.10). Genes: hisF (LK12_18950, A0A0B1ZKW0)
  5-[(5-phospho-1-deoxy-D-ribulos-1-ylimino)methylamino]-1-(5-phospho-beta-D-ribosyl)imidazole-4-carboxamide + L-glutamine = D-erythro-1-(imidazol-4-yl)glycerol 3-phosphate + 5-amino-1-(5-phospho-beta-D-ribosyl)imidazole-4-carboxamide + L-glutamate + H(+) [RHEA:24793]
Step 5 of 9: imidazole glycerol-phosphate synthase (EC 4.3.2.10); glutaminase (EC 3.5.1.2). Genes: hisH (LK12_18965, A0A0B1ZHI8)
  5-[(5-phospho-1-deoxy-D-ribulos-1-ylimino)methylamino]-1-(5-phospho-beta-D-ribosyl)imidazole-4-carboxamide + L-glutamine = D-erythro-1-(imidazol-4-yl)glycerol 3-phosphate + 5-amino-1-(5-phospho-beta-D-ribosyl)imidazole-4-carboxamide + L-glutamate + H(+) [RHEA:24793]
  L-glutamine + H2O = L-glutamate + NH4(+) [RHEA:15889]
Step 6 of 9: imidazoleglycerol-phosphate dehydratase (EC 4.2.1.19). Genes: hisB (LK12_18970, A0A0B1ZLB1)
  D-erythro-1-(imidazol-4-yl)glycerol 3-phosphate = 3-(imidazol-4-yl)-2-oxopropyl phosphate + H2O [RHEA:11040]
Step 7 of 9: histidinol-phosphate transaminase (EC 2.6.1.9). Genes: hisC (LK12_03360, A0A0B1ZVY8)
  L-histidinol phosphate + 2-oxoglutarate = 3-(imidazol-4-yl)-2-oxopropyl phosphate + L-glutamate [RHEA:23744]
Step 9 of 9: histidinol dehydrogenase (EC 1.1.1.23). Genes: hisD (LK12_11510, A0A0B1ZQB8)
  L-histidinol + 2 NAD(+) + H2O = L-histidine + 2 NADH + 3 H(+) [RHEA:20641]
